UMP biosynthesis via salvage pathway in Paenibacillus curdlanolyticus YK9

Class: Pyrimidine metabolism. Proteins placed by automatic annotation (unreviewed entries).

Sub-pathway: UMP from uracil
Step 1 of 1: uracil phosphoribosyltransferase (EC 2.4.2.9). Genes: upp (PaecuDRAFT_4099, E0IEK8)
  UMP + diphosphate = 5-phospho-alpha-D-ribose 1-diphosphate + uracil [RHEA:13017]
